Gut microbiome atlas model msp_1640: Arginine and proline metabolism
Organism: unclassified Bacteroidales [Alistipes] sp. CAG:831 (metagenomic species pangenome msp_1640)
16 reactions.
The model file names no subsystems; reactions are grouped by the subsystem or pathway that their identifiers have in BiGG, VMH, KEGG or MetaCyc, so a group may be only a fragment of its pathway.

reaction | equation | compartment | EC | gene rule | PMID
rxn00183: L-Glutamate 5-semialdehyde:NAD+ oxidoreductase | H2O + NAD + L-Glutamate5-semialdehyde => NADH + L-Glutamate + 2 H+ | cytosol | 1.5.1.12 | - | -
rxn00192: Acetyl-CoA:L-glutamate N-acetyltransferase | Acetyl-CoA + L-Glutamate => CoA + H+ + N-Acetyl-L-glutamate | cytosol | 2.3.1.1 | - | -
rxn01917: ATP:N-acetyl-L-glutamate 5-phosphotransferase | ATP + H+ + N-Acetyl-L-glutamate <=> ADP + n-acetylglutamyl-phosphate | cytosol | 2.7.2.8 | - | -
rxn02465: N-Acetyl-L-glutamate-5-semialdehyde:NADP+ 5-oxidoreductase | NADP + Phosphate + 2-Acetamido-5-oxopentanoate <=> NADPH + n-acetylglutamyl-phosphate | cytosol | 1.2.1.38 | - | -
rxn01637: N2-Acetyl-L-ornithine:2-oxoglutarate aminotransferase | 2-Oxoglutarate + N-Acetylornithine <=> L-Glutamate + 2-Acetamido-5-oxopentanoate | cytosol | 2.6.1.11 | - | -
rxn00405: L-Arginine carboxy-lyase | L-Arginine + H+ => CO2 + Agmatine | cytosol | 4.1.1.19 | - | -
rxn00858: Agmatine amidinohydrolase | H2O + Agmatine => Urea + Putrescine | cytosol | 3.5.3.11 | - | -
rxn01029: Agmatine iminohydrolase | H2O + Agmatine => NH3 + N-Carbamoylputrescine | cytosol | 3.5.3.12 | - | -
rxn00853: N-Carbamoylputrescine amidohydrolase | H2O + 2 H+ + N-Carbamoylputrescine => CO2 + NH3 + Putrescine | cytosol | 3.5.1.53 | - | -
rxn00469: N2-Acetyl-L-ornithine amidohydrolase | H2O + N-Acetylornithine => Acetate + Ornithine | cytosol | 3.5.1.14, 3.5.1.16 | - | -
rxn01019: Carbamoyl-phosphate:L-ornithine carbamoyltransferase | Ornithine + Carbamoylphosphate => Phosphate + 2 H+ + Citrulline | cytosol | 2.1.3.3 | - | -
rxn14058: L-Arginine,NADPH:oxygen oxidoreductase (nitric-oxide-forming) | 3 NADPH + 4 O2 + 2 L-Arginine + 3 H+ <=> 4 H2O + 3 NADP + 2 Citrulline + 2 NO | cytosol | 1.14.13.39 | - | -
rxn03424: L-erythro-4-Hydroxyglutamate:NAD+ oxidoreductase | H2O + NAD + L-4-Hydroxyglutamatesemialdehyde => NADH + 2 H+ + 4-Hydroxy-L-glutamate | cytosol | 1.5.1.12, 1.5.99.8 | - | -
rxn03071: L-1-Pyrroline-3-hydroxy-5-carboxylate:NAD+ oxidoreductase | NADH + H+ + 4-Hydroxy-L-glutamate => 2 H2O + NAD + 3-Hydroxy-L-1-pyrroline-5-carboxylate | cytosol | 1.5.1.12 | - | -
rxn03072: L-1-Pyrroline-3-hydroxy-5-carboxylate:NADP+ oxidoreductase | NADPH + H+ + 4-Hydroxy-L-glutamate => 2 H2O + NADP + 3-Hydroxy-L-1-pyrroline-5-carboxylate | cytosol | 1.5.1.12 | - | -
rxn14372: carbamoyl-phosphate:N2-succinyl-L-ornithine carbamoyltransferase | Carbamoylphosphate + N2-Succinyl-L-ornithine <=> Phosphate + N-Succinyl-L-citrulline | cytosol | 2.1.3.11 | - | -